One subsystem of EMBL GEMs Hydrogenovibrio halophilus DSM 15072, a genome-scale metabolic model of Hydrogenovibrio halophilus DSM 15072: 4 reactions and 1 gene.
The model file names no subsystems; reactions are grouped by the subsystem or pathway that their identifiers have in BiGG, VMH, KEGG or MetaCyc, so a group may be only a fragment of its pathway.

1. FMNH2 dependent monooxygenase
   Reduced FMN + O2 + Taurine → Aminoacetaldehyde + FMN + H+ + H2O + Sulfite  (cytosol)

2. Aminoacetaldehyde oxidation
   Aminoacetaldehyde + H2O + Nicotinamide adenine dinucleotide → Glycine + 2 H+ + Nicotinamide adenine dinucleotide - reduced  (cytosol)
   Genes: WP_033422859.1

3. Thiosulfate Reductase, EC 2.8.1.3
   2 Reduced glutathione + Thiosulfate ⇌ Oxidized glutathione + Hydrogen sulfide + Sulfite  (cytosol)

4. Metanesulfonate reductase  NADPH2, EC 1.8.2.2
   3 H2O + 3 Nicotinamide adenine dinucleotide phosphate + Methanethiol ⇌ 4 H+ + Methanesulfonate + 3 Nicotinamide adenine dinucleotide phosphate - reduced  (cytosol)

Subsystem: Sulfur metabolism